glycolysis IV

Organism: Brachypodium distachyon
Source: BrachypodiumCyc table of 20230103 (computationally predicted pathway/genome database)

Steps:
1. ATP + β-D-fructofuranose 6-phosphate => H+ + ADP + β-D-fructofuranose 1,6-bisphosphate (EC 2.7.1.11; 6PFRUCTPHOS-RXN)
   enzyme: 6-phosphofructokinase, encoded by Bradi1g49300, Bradi2g00560, Bradi2g05720, Bradi2g19326, Bradi2g33290, Bradi2g49280, Bradi3g25910, Bradi3g34040, Bradi3g37020, Bradi4g30260, Bradi5g12982
2. β-D-fructofuranose 6-phosphate + diphosphate => H+ + phosphate + β-D-fructofuranose 1,6-bisphosphate (EC 2.7.1.90; 2.7.1.90-RXN)
   enzyme: diphosphate:fructose-6-phosphate 1-phosphotransferase, encoded by Bradi1g42630, Bradi1g44460, Bradi3g22340, Bradi3g53260
3. β-D-fructofuranose 1,6-bisphosphate <=> glycerone phosphate + D-glyceraldehyde 3-phosphate (EC 4.1.2.13; F16ALDOLASE-RXN)
   enzyme: fructose-bisphosphate aldolase, encoded by Bradi1g36260, Bradi2g01350, Bradi2g58050, Bradi4g24367
   follows step 1
4. glycerone phosphate <=> D-glyceraldehyde 3-phosphate (EC 5.3.1.1; TRIOSEPISOMERIZATION-RXN)
   enzyme: triose-phosphate isomerase, encoded by Bradi2g03170, Bradi2g54650, Bradi4g36310
5. D-glyceraldehyde 3-phosphate + phosphate + NAD+ <=> H+ + 3-phospho-D-glyceroyl phosphate + NADH (EC 1.2.1.12; GAPOXNPHOSPHN-RXN)
   enzyme: glyceraldehyde-3-phosphate dehydrogenase, encoded by Bradi1g32087, Bradi2g01409, Bradi3g05300, Bradi3g14040, Bradi3g14057, Bradi3g14120, Bradi5g12330, Bradi5g13473
   follows step 3
6. 3-phospho-D-glyceroyl phosphate + ADP <=> 3-phospho-D-glycerate + ATP (EC 2.7.2.3; PHOSGLYPHOS-RXN)
   enzyme: phosphoglycerate kinase, encoded by Bradi2g21120, Bradi3g05220, Bradi3g27600
7. D-glyceraldehyde 3-phosphate + NADP+ + H2O => 2 H+ + 3-phospho-D-glycerate + NADPH (EC 1.2.1.9; 1.2.1.9-RXN)
   enzyme: NADP-dependent glyceraldehyde-3-phosphate dehydrogenase, encoded by Bradi3g36930
   follows step 4
8. 3-phospho-D-glycerate <=> 2-phospho-D-glycerate (EC 5.4.2.12; 3PGAREARR-RXN)
   enzyme: 2,3-bisphosphoglycerate-independent phosphoglycerate mutase, encoded by Bradi1g63510, Bradi2g53340, Bradi3g60040, Bradi4g05830
   follows step 6
9. 2-phospho-D-glycerate <=> phosphoenolpyruvate + H2O (EC 4.2.1.11; 2PGADEHYDRAT-RXN)
   enzyme: enolase, encoded by Bradi1g51540, Bradi1g67090, Bradi1g68080, Bradi3g22550, Bradi4g29250
10. H+ + phosphoenolpyruvate + ADP => pyruvate + ATP (EC 2.7.1.40; PEPDEPHOS-RXN)
   enzyme: pyruvate kinase, encoded by Bradi1g12750, Bradi1g55500, Bradi1g63710, Bradi2g10530, Bradi2g45620, Bradi3g33930, Bradi4g22230, Bradi4g42810, Bradi5g26140

Genes (52): Bradi1g49300, Bradi2g00560, Bradi2g05720, Bradi2g19326, Bradi2g33290, Bradi2g49280, Bradi3g25910, Bradi3g34040, Bradi3g37020, Bradi4g30260, Bradi5g12982, Bradi1g42630, Bradi1g44460, Bradi3g22340, Bradi3g53260, Bradi1g36260, Bradi2g01350, Bradi2g58050, Bradi4g24367, Bradi2g03170, Bradi2g54650, Bradi4g36310, Bradi1g32087, Bradi2g01409, Bradi3g05300, Bradi3g14040, Bradi3g14057, Bradi3g14120, Bradi5g12330, Bradi5g13473, Bradi2g21120, Bradi3g05220, Bradi3g27600, Bradi3g36930, Bradi1g63510, Bradi2g53340, Bradi3g60040, Bradi4g05830, Bradi1g51540, Bradi1g67090, Bradi1g68080, Bradi3g22550, Bradi4g29250, Bradi1g12750, Bradi1g55500, Bradi1g63710, Bradi2g10530, Bradi2g45620, Bradi3g33930, Bradi4g22230, Bradi4g42810, Bradi5g26140

Identifier: PWY-1042
Synonyms: glycolysis 4
Pathway class: Glycolysis
Part of: superpathway of cytosolic glycolysis (plants), pyruvate dehydrogenase and TCA cycle
Linked pathways: β-D-fructofuranose 6-phosphate -> sucrose degradation III (sucrose invertase)
Evidence in the reference record: computational

Summary (from the reference record of this pathway):
General Background Glycolysis, which was first studied as a pathway for the utilization of glucose, is one of the components of central metabolism, the other two being the pentose phosphate pathway and the TCA cycle II (plants and fungi). As such, its functioning is essential under all conditions of growth because it produces six (β-D-glucose 6-phosphate, β-D-fructofuranose 6-phosphate, glycerone phosphate, 3-phospho-D-glycerate, phosphoenolpyruvate, and pyruvate) of the 13 precursor metabolites that are the starting materials for the biosynthesis of building blocks for macromolecules and other needed small molecules. Glycolysis can be found, if at least in part, in all organisms. Glycolysis has evolved as a catabolic anaerobic pathway that fulfills two essential functions: i) it oxidizes hexoses to generate ATP, reductants and pyruvate, and ii) it is an amphibolic pathway (pathway that involves both catabolism and anabolism) because it can reversibly produce hexoses from various low-molecular weight molecules. Because various degradation pathways feed into glycolysis at many different points, glycolysis or portions of it run in the forward or reverse direction, depending on the carbon source being utilized, in order to satisfy the cell's need for precursor metabolites. This switching of direction is possible because all but two of the enzymatic reactions comprising glycolysis are reversible, and the conversions catalyzed by the two exceptions are rendered functionally reversible by other enzymes (fructose-1,6-bisphosphatase I and phosphoenolpyruvate synthetase) that catalyze different irreversible reactions flowing in the opposite direction. About This Pathway In plants, glycolysis is the predominant pathway fueling respiration (see TCA cycle I (prokaryotic)) because, unlike animal mitochondria, plant mitochondria rarely respire fatty acids. In plants, this pathway occurs in two different subcellular locations: the cytosol and plastids, which are the sites of sucrose degradation III (sucrose invertase) and starch degradation I, respectively. Whereas the plastidic glycolysis pathway (see glycolysis I (from glucose 6-phosphate)) is identical to the conventional microbial glycolysis, the cytosolic pathway (i.e. this pathway) is slightly modified. These pathways can interact with one another though the action of highly selective transporters present in the inner plastid envelope. In chloroplasts in the dark, as well as in plastids of non-photosynthetic tissues, the primary function of glycolysis I (from glucose 6-phosphate) is the degradation of starch to generate carbon skeletons, reductants and ATP for anabolic pathways such as that of fatty acid biosynthesis initiation (type II) via pyruvate decarboxylation to acetyl CoA I. In the cytosol, the same products are generated from the degradation of sucrose. In the cytosol, there are two alternative reactions to the plastidic pathway: EC 2.7.1.90 and EC 1.2.1.9. The former represents an alternative to EC 2.7.1.11; this reaction utilizes diphosphate rather than ATP to convert β-D-fructofuranose 6-phosphate to β-D-fructofuranose 1,6-bisphosphate. The plant cytosol lacks soluble inorganic alkaline pyrophosphatases (PPiases) and, consequently, contains higher concentrations of diphosphate (up to 0.3 mM ). It has been proposed that the utilization of pyrophosphate rather than that of ATP in glycolysis is favored under nutritional Pi deprivation or oxygen deficiency [PMID 15012287]. The latter reaction, EC 1.2.1.9, provides a bypass between D-glyceraldehyde 3-phosphate and 3-phospho-D-glycerate, which allows for their conversion without phosphorylation by a non-phosphorylating glyceraldehyde 3-P dehydrogenase [PMID 15012287, 16927206]. This reaction produces NADPH but not ATP.
